MapMan bin: Protein homeostasis > ubiquitin-proteasome system > ubiquitin-fold protein conjugation > UFM conjugation > UFM-activating E1 protein
Species: Chlamydomonas reinhardtii
Database: MapMan bin assignment (PLAZA 5.0)
Identifier: 19.2.2.6.2
Parent bin: Protein homeostasis > ubiquitin-proteasome system > ubiquitin-fold protein conjugation > UFM conjugation

Genes assigned to this bin (1):
- CHLRE_13g582350v5 (uncharacterized protein)
